FAD biosynthesis in Pseudomethylobacillus aquaticus

Class: Cofactor biosynthesis. Proteins placed by automatic annotation (unreviewed entries).

Sub-pathway: FAD from FMN
Step 1 of 1: FAD synthase (EC 2.7.7.2); riboflavin kinase (EC 2.7.1.26). Genes: ED236_05780 (A0A3N0V3M4)
  FMN + ATP + H(+) = FAD + diphosphate [RHEA:17237]
  riboflavin + ATP = FMN + ADP + H(+) [RHEA:14357]
